# Base excision repair - Bosea vaviloviae
KEGG pathway bvv03410
Organism: Bosea vaviloviae (Prokaryotes > Bacteria > Alphaproteobacteria > Allobosea)
Derived from the reference map by orthology, which does not show that the pathway is active here.
Class: Genetic Information Processing > Replication and repair

Genes:
- BHK69_08500: endonuclease III [K10773; EC 3.2.2.-, 4.2.99.18]
- BHK69_01595: uracil-DNA glycosylase [K03648; EC 3.2.2.27]
- BHK69_11140: A/G-specific adenine glycosylase [K03575; EC 3.2.2.31]
- BHK69_13480: 3-methyladenine DNA glycosylase [K03652; EC 3.2.2.21]
- BHK69_05130: DNA-formamidopyrimidine glycosylase [K10563; EC 3.2.2.23, 4.2.99.18]
- BHK69_04210: Fe-S cluster assembly protein HesB [K01247; EC 3.2.2.21]
- BHK69_27770: DNA-3-methyladenine glycosylase [K01246; EC 3.2.2.20]
- BHK69_10280: hypothetical protein [K03649; EC 3.2.2.28]
- BHK69_15140: hypothetical protein [K21929; EC 3.2.2.27]
- BHK69_11190: uracil-DNA glycosylase [K21929; EC 3.2.2.27]
- BHK69_21390: exodeoxyribonuclease III [K01142; EC 3.1.11.2]
- BHK69_04540: exodeoxyribonuclease III [K01142; EC 3.1.11.2]
- BHK69_13455: exodeoxyribonuclease III [K01142; EC 3.1.11.2]
- BHK69_05830: DNA polymerase I [K02335; EC 2.7.7.7]
- BHK69_17315: single-stranded-DNA-specific exonuclease RecJ [K07462; EC 3.1.-.-]
- BHK69_25120: DNA ligase (NAD(+)) LigA [K01972; EC 6.5.1.2]
